A KEGG organism pathway
Organism: Drepanopeziza brunnea (Eukaryotes > Fungi > Ascomycetes > Leotiomycetes)
Genes are placed on KEGG's reference pathway by orthology. The organism may not use every step.

Reaction sequence 1
1) Pyruvate + Thiamin diphosphate => 2-(alpha-Hydroxyethyl)thiamine diphosphate. Pyruvate + Thiamin diphosphate <=> 2-(alpha-Hydroxyethyl)thiamine diphosphate + CO2 (R00014, EC 1.2.4.1). Catalysed by pyruvate dehydrogenase E1 component subunit alpha: MBM_09918; pyruvate dehydrogenase E1 component subunit beta: MBM_07536.
2) 2-(alpha-Hydroxyethyl)thiamine diphosphate + Enzyme N6-(lipoyl)lysine <=> [Dihydrolipoyllysine-residue acetyltransferase] S-acetyldihydrolipoyllysine + Thiamin diphosphate (R03270, EC 1.2.4.1). Catalysed by pyruvate dehydrogenase E1 component subunit alpha: MBM_09918; pyruvate dehydrogenase E1 component subunit beta: MBM_07536.
3) [Dihydrolipoyllysine-residue acetyltransferase] S-acetyldihydrolipoyllysine <=> Acetyl-CoA + Enzyme N6-(dihydrolipoyl)lysine. Acetyl-CoA + Enzyme N6-(dihydrolipoyl)lysine <=> CoA + [Dihydrolipoyllysine-residue acetyltransferase] S-acetyldihydrolipoyllysine (R02569, EC 2.3.1.12). Catalysed by pyruvate dehydrogenase E2 component (dihydrolipoyllysine-residue acetyltransferase): MBM_00708.
Alternative to steps 1-3: Pyruvate => Acetyl-CoA. Pyruvate + CoA + NAD+ <=> Acetyl-CoA + CO2 + NADH + H+ (R00209, EC 1.2.1.104). Catalysed by pyruvate dehydrogenase E1 component subunit alpha: MBM_09918; pyruvate dehydrogenase E1 component subunit beta: MBM_07536; dihydrolipoyl dehydrogenase: MBM_06865; pyruvate dehydrogenase E2 component (dihydrolipoyllysine-residue acetyltransferase): MBM_00708.
4) Enzyme N6-(dihydrolipoyl)lysine <=> Enzyme N6-(lipoyl)lysine. Enzyme N6-(dihydrolipoyl)lysine + NAD+ <=> Enzyme N6-(lipoyl)lysine + NADH + H+ (R07618, EC 1.8.1.4). Catalysed by dihydrolipoyl dehydrogenase: MBM_06865.

Further reactions
(S)-Malate <=> Pyruvate + CO2. (S)-Malate + NADP+ <=> Pyruvate + CO2 + NADPH + H+ (R00216, EC 1.1.1.40). Catalysed by malate dehydrogenase (oxaloacetate-decarboxylating)(NADP+): MBM_07097.
Acetyl phosphate <=> Acetate. ATP + Acetate <=> ADP + Acetyl phosphate (R00315, EC 2.7.2.1). Catalysed by acetate kinase: MBM_05849.
Oxaloacetate <=> (S)-Malate. (S)-Malate + NAD+ <=> Oxaloacetate + NADH + H+ (R00342, EC 1.1.1.37). Catalysed by malate dehydrogenase: MBM_01251, MBM_08185.
Phosphoenolpyruvate => Pyruvate. ATP + Pyruvate <=> ADP + Phosphoenolpyruvate (R00200, EC 2.7.1.40). Catalysed by pyruvate kinase: MBM_08731.
Acetyl-CoA => Acetate. Acetyl-CoA + H2O <=> CoA + Acetate (R00227, EC 3.1.2.1). Catalysed by acetyl-CoA hydrolase: MBM_05077.
Acetate <=> Acetyl adenylate. ATP + Acetate <=> Diphosphate + Acetyl adenylate (R00316, EC 6.2.1.1). Catalysed by acetyl-CoA synthetase: MBM_09024.
Acetyl adenylate <=> Acetyl-CoA. Acetyl adenylate + CoA <=> AMP + Acetyl-CoA (R00236, EC 6.2.1.1). Catalysed by acetyl-CoA synthetase: MBM_09024.
Acetyl-CoA => Acetoacetyl-CoA. 2 Acetyl-CoA <=> CoA + Acetoacetyl-CoA (R00238, EC 2.3.1.9). Catalysed by acetyl-CoA C-acetyltransferase: MBM_01634, MBM_03426.
Acetyl-CoA => (R)-2-Hydroxybutane-1,2,4-tricarboxylate. Acetyl-CoA + H2O + 2-Oxoglutarate <=> (R)-2-Hydroxybutane-1,2,4-tricarboxylate + CoA (R00271, EC 2.3.3.14). Catalysed by homocitrate synthase: MBM_09052.
Acetyl-CoA => (S)-Malate. (S)-Malate + CoA <=> Acetyl-CoA + H2O + Glyoxylate (R00472, EC 2.3.3.9). Catalysed by malate synthase: MBM_07331.
(S)-Malate <=> Pyruvate. (S)-Malate + NAD+ <=> Pyruvate + CO2 + NADH + H+ (R00214, EC 1.1.1.38). Catalysed by malate dehydrogenase (oxaloacetate-decarboxylating): MBM_03837.
Pyruvate => Oxaloacetate. ATP + Pyruvate + HCO3- <=> ADP + Orthophosphate + Oxaloacetate (R00344, EC 6.4.1.1). Catalysed by pyruvate carboxylase: MBM_02540.
Acetyl-CoA => Malonyl-CoA. ATP + Acetyl-CoA + HCO3- <=> ADP + Orthophosphate + Malonyl-CoA (R00742, EC 6.4.1.2). Catalysed by acetyl-CoA carboxylase / biotin carboxylase 1: MBM_00267.
Acetyl-CoA => alpha-Isopropylmalate. alpha-Isopropylmalate + CoA <=> Acetyl-CoA + 3-Methyl-2-oxobutanoic acid + H2O (R01213, EC 2.3.3.13). Catalysed by 2-isopropylmalate synthase: MBM_06465.
(R)-Lactate => Pyruvate. (R)-Lactate + 2 Ferricytochrome c <=> Pyruvate + 2 Ferrocytochrome c + 2 H+ (R00197, EC 1.1.2.4). Catalysed by D-lactate dehydrogenase (cytochrome): MBM_08705.
Pyruvate => (R)-Lactate. Pyruvate + (R)-2-Hydroxyglutarate <=> (R)-Lactate + 2-Oxoglutarate (R11593, EC 1.1.99.40). Catalysed by (R)-2-hydroxyglutarate---pyruvate transhydrogenase: MBM_06930.
Oxaloacetate <=> Phosphoenolpyruvate. ATP + Oxaloacetate <=> ADP + Phosphoenolpyruvate + CO2 (R00341, EC 4.1.1.49). Catalysed by phosphoenolpyruvate carboxykinase (ATP): MBM_06441.
Phosphoenolpyruvate => Pyruvate. Nucleoside triphosphate + Pyruvate <=> NDP + Phosphoenolpyruvate (R02320, EC 2.7.1.40). Catalysed by pyruvate kinase: MBM_08731.
(S)-Malate <=> Fumarate. (S)-Malate <=> Fumarate + H2O (R01082, EC 4.2.1.2). Catalysed by fumarate hydratase, class II: MBM_07329.
(S)-Lactate => Pyruvate. (S)-Lactate + 2 Ferricytochrome c <=> Pyruvate + 2 Ferrocytochrome c + 2 H+ (R00196, EC 1.1.2.3). Catalysed by L-lactate dehydrogenase (cytochrome): MBM_00371, MBM_00562, MBM_03696.
Ethanol <=> Acetaldehyde. Ethanol + NADP+ <=> Acetaldehyde + NADPH + H+ (R00746, EC 1.1.1.2). Catalysed by alcohol dehydrogenase (NADP+): MBM_04675, MBM_05659, MBM_09448.
Acetaldehyde <=> Acetate. Acetaldehyde + NAD+ + H2O <=> Acetate + NADH + H+ (R00710, EC 1.2.1.3). Catalysed by aldehyde dehydrogenase (NAD+): MBM_03637, MBM_05218.
Ethanol <=> Acetaldehyde. Ethanol + NAD+ <=> Acetaldehyde + NADH + H+ (R00754, EC 1.1.1.1). Catalysed by S-(hydroxymethyl)glutathione dehydrogenase / alcohol dehydrogenase: MBM_09978; alcohol dehydrogenase, propanol-preferring: MBM_02416, MBM_02418, MBM_05209.
(R)-S-Lactoylglutathione => (R)-Lactate. (R)-S-Lactoylglutathione + H2O <=> Glutathione + (R)-Lactate (R01736, EC 3.1.2.6). Catalysed by hydroxyacylglutathione hydrolase: MBM_02806.
(R)-S-Lactoylglutathione <=> Methylglyoxal. (R)-S-Lactoylglutathione <=> Glutathione + Methylglyoxal (R02530, EC 4.4.1.5). Catalysed by lactoylglutathione lyase: MBM_08108.

The pathway described above: Pyruvate metabolism - Drepanopeziza brunnea
KEGG pathway mbe00620
Class: Metabolism > Carbohydrate metabolism

Modules complete in this genome
Pyruvate oxidation, pyruvate => acetyl-CoA (M00307)
